Organism: Cajanus Cajan
Source: PigeonpeaCyc enzyme list, placed on PMN pathways by enzyme name (computationally predicted pathway/genome database)

Reaction steps:
1. (indol-3-yl)acetate + L-phenylalanine + ATP => H+ + indole-3-acetyl-phenylalanine + AMP + diphosphate (EC 6.3)
   enzyme: indole-3-acetyl-phenylalanine synthetase, encoded by CAJAN_25957.1, CAJAN_26548.1, CAJAN_24517.1, CAJAN_38868.1, CAJAN_29769.1, CAJAN_33208.1, CAJAN_33754.1, CAJAN_30633.1
2. (indol-3-yl)acetate + L-valine + ATP => H+ + indole-3-acetyl-valine + AMP + diphosphate (EC 6.3)
   enzyme: indole-3-acetyl-valine synthetase, encoded by CAJAN_25957.1, CAJAN_26548.1, CAJAN_24517.1, CAJAN_29769.1, CAJAN_33208.1, CAJAN_33754.1, CAJAN_30633.1
3. (indol-3-yl)acetate + L-glutamine + ATP => H+ + indole-3-acetyl-glutamine + AMP + diphosphate (EC 6.3)
   enzyme: indole-3-acetyl-glutamine synthetase, encoded by CAJAN_26548.1, CAJAN_38868.1, CAJAN_33208.1, CAJAN_33754.1, CAJAN_30633.1
   follows step 1
4. (indol-3-yl)acetate + L-glutamate + ATP => H+ + indole-3-acetyl-glutamate + AMP + diphosphate (EC 6.3)
   enzyme: indole-3-acetyl-glutamate synthetase, encoded by CAJAN_25957.1, CAJAN_26548.1, CAJAN_24517.1, CAJAN_38868.1, CAJAN_29769.1, CAJAN_33208.1, CAJAN_33754.1, CAJAN_30633.1
   follows step 1, 2
5. (indol-3-yl)acetate + L-aspartate + ATP => H+ + indole-3-acetyl-L-aspartate + AMP + diphosphate (EC 6.3)
   enzyme: indole-3-acetyl-aspartate synthetase, encoded by CAJAN_25957.1, CAJAN_26548.1, CAJAN_24517.1, CAJAN_38868.1, CAJAN_29769.1, CAJAN_33208.1, CAJAN_33754.1, CAJAN_30633.1
   follows step 1, 2, 3
6. (indol-3-yl)acetate + L-alanine + ATP => H+ + indole-3-acetyl-L-alanine + AMP + diphosphate (EC 6.3)
   enzyme: indole-3-acetyl-alanine synthetase, encoded by CAJAN_26548.1, CAJAN_38868.1, CAJAN_33208.1, CAJAN_33754.1, CAJAN_30633.1
   follows step 1, 2, 3, 4
7. (indol-3-yl)acetate + L-leucine + ATP => H+ + indole-3-acetyl-L-leucine + diphosphate + AMP (EC 6.3)
   no enzyme is linked to this step in the database
   follows step 1, 2, 3, 4, 5

Genes (8): CAJAN_25957.1, CAJAN_26548.1, CAJAN_24517.1, CAJAN_38868.1, CAJAN_29769.1, CAJAN_33208.1, CAJAN_33754.1, CAJAN_30633.1

Pathway name: indole-3-acetate inactivation VIII

Identifier: PWY-6219
Synonyms: IAA-amino acid conjugate biosynthesis; indole-3-acetyl-amino acid conjugate biosynthesis; IAA-amide conjugate biosynthesis
Pathway class: Indole-3-acetate Inactivation
Evidence in the reference record: experimental
References: PMID 15659623

Summary (from the reference record of this pathway):
Indole-3-acetic acid (IAA), a prevalent form of auxin, is an important phytohormone that affects many aspects of plant development throughout the whole plant life cycle. IAA also plays a crucial role in allowing plants to respond to the biotic and abiotic stimuli they encounter [PMID 15749753]. IAA is subject to a number of biochemical modifications that regulate its activity and allow plants to fine tune their levels of active auxin [PMID 15749753]. IAA can be conjugated to a number of amino acids through the activity of enzymes with structural similarity to the firefly luciferase family of adenylate forming enzymes [PMID 15659623]. Some of these amino acid modifications can be reversed through the activity of amido hydrolases [PMID 7792259, 10072397], suggesting that some compounds, such as IAA-alanine and IAA-leucine, are storage forms of auxin that can be metabolized to contribute to the pool of free auxin [PMID 15659623]. Other IAA-amino acid conjugates, such as IAA-aspartate, are targeted for further breakdown ([PMID 9733548] (see indole-3-acetate degradation IV) and act as intermediates in IAA catabolic pathways. Given the importance of auxin homeostatic maintenance, the transcripts encoding several IAA-amido synthetases are up-regulated in response to applications of free auxin (rev in [PMID 15659623]). Together with an array of other IAA-based modification pathways (see superpathway of indole-3-acetate conjugate biosynthesis), IAA-amino acid conjugation appears to play a vital role in regulating the active levels of a potent phytohormone.
